L-citrulline degradation

Organism: Prunus avium
Source: SweetcherryCyc enzyme list, placed on PMN pathways by enzyme name (computationally predicted pathway/genome database)

Identifier: CITRULLINE-DEG-PWY
Pathway class: Other Amino Acid Degradation
Evidence in the reference record: computational

Summary (from the reference record of this pathway):
General background: The citrulline degradation pathway is widely distributed among prokaryotic organisms but occurs also in eukaryotic organisms, often associated with the degradation of arginine into citrulline (e.g. arginine degradation VI (arginase 2 pathway)). About the pathway: The enzymes of this pathway, as well as arginine deiminase, have also been found in Arabidopsis thaliana, and it was shown that Arabidopsis chloroplasts can metabolize arginine and citrulline all the way to CO2. However, since Arabidopsis rarely encounters exogenous citrulline, it is thought that in this organism the pathway may serve as a means for extracting nitrogen from endogenous sources [PMID 8278506]. Organisms that employ this pathway use the enzyme ornithine carbamoyltransferase to convert L-citrulline to L-ornithine and carbamoyl-phosphate. The latter is then broken into ammonia and CO2 in an ATP-forming reaction, catalyzed by the enzyme carbamate kinase. The ornithine carbamoyltransferase (OTC) has been identified from a T-DNA-tagged mutant of Arabidopsis and has been shown to be encoded by a gene that overlaps with another, unrelated gene (AUL1), one of the rare cases of gene convergence observed in Arabidopsis [PMID 10561504]. Ornithine carbamoyltransferase has also been cloned from other plant sources such as Pisum sativum [PMID 8914525] and Canavalia lineata [PMID 10987149] [PMID 11575720].

Reactions in order:
1. H+ + L-citrulline + phosphate <=> L-ornithine + carbamoyl phosphate (EC 2.1.3.3; ORNCARBAMTRANSFER-RXN)
   enzyme: ornithine carbamoyltransferase, encoded by PAV_SC0002208.1_G850.1.MK
2. carbamoyl phosphate + ADP <=> carbamate + ATP (EC 2.7.2; RXN-14196)
   enzyme: carbamate kinase, encoded by PAV_SC0001815.1_G080.1.MK, PAV_SC0002024.1_G090.1.MK, PAV_SC0002246.1_G070.1.MK, PAV_SC0002247.1_G020.1.BR
3. carbamate + 2 H+ => CO2 + ammonium (EC 4.2.1.104; RXN0-5222; spontaneous)

Genes (5): OTC, CARB, PAV_SC0002024.1_G090.1.MK, PAV_SC0002246.1_G070.1.MK, PAV_SC0002247.1_G020.1.BR
